Hexose metabolism in Tetrahymena thermophila SB210

Class: Carbohydrate metabolism. Proteins placed by automatic annotation (unreviewed entries).

Member: aldose 1-epimerase (EC 5.1.3.3). Genes: TTHERM_00566660 (I7MGQ4)
  alpha-D-glucose = beta-D-glucose [RHEA:10264]
